Organism: Tarenaya hassleriana
Source: SpiderflowerCyc enzyme list, placed on PMN pathways by enzyme name (computationally predicted pathway/genome database)

Reactions in order:
1. ATP + acetyl-CoA + hydrogen carbonate => ADP + phosphate + malonyl-CoA + H+ (EC 6.4.1.2)
   enzyme: acetyl-CoA carboxylase, encoded by LOC104813126, LOC104815314, LOC104818035, LOC104822334, LOC104802957, LOC104802971, LOC104827172, LOC104805781, LOC104806526, LOC104808914, LOC104808915, LOC104808917, LOC104810498
2. malonyl-CoA + a soluble [acyl-carrier protein] => coenzyme A + a malonyl-[acp] (EC 2.3.1.39)
   enzyme: [acyl-carrier-protein] S-malonyltransferase, encoded by LOC104800771, LOC104826277
   follows step 8, 7, 3
3. an acetyl-[acp] + a malonyl-[acp] + H+ => a soluble [acyl-carrier protein] + an acetoacetyl-[acp] + CO2 (EC 2.3.1.41, 2.3.1.179)
   no enzyme is linked to this step in the database
4. an acetoacetyl-[acp] + NADPH + H+ => a (3R)-3-hydroxybutanoyl-[acp] + NADP+ (EC 1.1.1.100)
   no enzyme is linked to this step in the database
5. a (3R)-3-hydroxybutanoyl-[acp] => H2O + a (2E)-but-2-enoyl-[acp] (EC 4.2.1.59)
   no enzyme is linked to this step in the database
6. a (2E)-but-2-enoyl-[acp] + NADPH + H+ => a butanoyl-[acp] + NADP+ (EC 1.3.1.39, 1.3.1.10)
   no enzyme is linked to this step in the database
7. a butanoyl-[acp] + a malonyl-[acp] + H+ => a 3-oxohexanoyl-[acp] + CO2 + a soluble [acyl-carrier protein] (EC 2.3.1.179, 2.3.1.41)
   no enzyme is linked to this step in the database
   follows step 2
8. a 3-oxohexanoyl-[acp] + 2 NADPH + 3 H+ + a malonyl-[acp] => a 3-oxooctanoyl-[acp] + 2 NADP+ + H2O + CO2 + a soluble [acyl-carrier protein]
   no enzyme is linked to this step in the database
   follows step 2
9. a 3-oxooctanoyl-[acp] + 2 NADPH + 2 H+ => an octanoyl-[acp] + 2 NADP+ + H2O
   no enzyme is linked to this step in the database

Genes (15): LOC104813126, LOC104815314, LOC104818035, LOC104822334, LOC104802957, LOC104802971, LOC104827172, LOC104805781, LOC104806526, LOC104808914, LOC104808915, LOC104808917, LOC104810498, LOC104800771, LOC104826277

Pathway name: octanoyl-[acyl-carrier protein] biosynthesis (mitochondria, yeast)

Identifier: PWY-7388
Synonyms: octanoyl-ACP biosynthesis (mitochondria, yeast)
Pathway class: Fatty Acid Biosynthesis
Evidence in the reference record: computational
